Organism: Rhizobium sophoriradicis. Proteins placed by automatic annotation (unreviewed entries).

Member: lipid IVA 3-deoxy-D-manno-octulosonic acid transferase (EC 2.4.99.12). Genes: CPT34_09470 (A0A2A5KWK6)
  lipid IVA (E. coli) + CMP-3-deoxy-beta-D-manno-octulosonate = alpha-Kdo-(2->6)-lipid IVA (E. coli) + CMP + H(+) [RHEA:28066]

Pathway: LPS core biosynthesis (bacterial outer membrane biogenesis) in Rhizobium sophoriradicis.
